RNA processing > organelle machinery > RNA modification > C-to-U RNA editing > PPR-type RNA editing factor activities > RNA editing factor (MEF35)
Citrus clementina, MapMan bin assignment (PLAZA 5.0)

Identifier: 16.11.3.3.4.25
Parent bin: RNA processing > organelle machinery > RNA modification > C-to-U RNA editing > PPR-type RNA editing factor activities

Genes assigned to this bin (1):
- LOC18032797 (pentatricopeptide repeat-containing protein At4g14050, mitochondrial)
